Mycobactin biosynthesis in Streptomyces benahoarensis

Class: Siderophore biosynthesis. Proteins placed by automatic annotation (unreviewed entries).

Other members. Genes: FNZ23_31080 (A0A553XCH5)
